A KEGG organism pathway
Organism: Scytonema sp. HK-05 (Prokaryotes > Bacteria > Cyanobacteriota > Scytonema)
The steps and any description are KEGG's general ones. This genome's genes are matched to them by orthology.

Reactions:
L-Glutamate => L-Glutamyl 5-phosphate. ATP + L-Glutamate <=> ADP + L-Glutamyl 5-phosphate (R00239, EC 2.7.2.11). Catalysed by glutamate 5-kinase: SAMD_11930.
L-Glutamyl 5-phosphate => L-Glutamate 5-semialdehyde. L-Glutamate 5-semialdehyde + Orthophosphate + NADP+ <=> L-Glutamyl 5-phosphate + NADPH + H+ (R03313, EC 1.2.1.41). Catalysed by glutamate-5-semialdehyde dehydrogenase: SAMD_13280, SAMD_15020.

The pathway described above: Carbapenem biosynthesis - Scytonema sp. HK-05
KEGG pathway scyt00332
Class: Metabolism > Biosynthesis of other secondary metabolites

Carbapenems are broad-spectrum beta-lactam antibiotics, which are often considered as the antibiotics of last resort. A naturally occurring carbapenem, thienamycin, was first discovered in Streptomyces cattleya. This diagram shows how a simple carbapenem, carbapenem-3-carboxylate, is synthesized from malonyl-CoA and pyrroline-5-carboxylate. For structurally complex carbapenems, such as thienamycin, olivanic acid, epi-thienamycin and carbapenems of the OA-6129 group, uncertainty remains about the mechanism and timing for the inversion of the C-5 carbapenam bridgehead, the desaturation of the C-2/C-3 bond and the attachment of the C-2 and C-6 side chains.
